A KEGG organism pathway
Organism: Qiania dongpingensis (Prokaryotes > Bacteria > Clostridia > Qiania)
The steps and any description are KEGG's general ones. This genome's genes are matched to them by orthology.

## Reaction sequence 1
1. L-Glutamine => Carbamoyl phosphate. 2 ATP + L-Glutamine + HCO3- + H2O <=> 2 ADP + Orthophosphate + L-Glutamate + Carbamoyl phosphate (R00575, EC 6.3.5.5). Catalysed by carbamoyl-phosphate synthase large subunit: carB (H9Q78_02440), H9Q78_07020; carbamoyl-phosphate synthase small subunit: H9Q78_02445.
2. Carbamoyl phosphate => N-Carbamoyl-L-aspartate. Carbamoyl phosphate + L-Aspartate <=> Orthophosphate + N-Carbamoyl-L-aspartate (R01397, EC 2.1.3.2). Catalysed by aspartate carbamoyltransferase catalytic subunit: pyrB (H9Q78_03250); aspartate carbamoyltransferase regulatory subunit: H9Q78_03255.
3. N-Carbamoyl-L-aspartate <=> (S)-Dihydroorotate. (S)-Dihydroorotate + H2O <=> N-Carbamoyl-L-aspartate (R01993, EC 3.5.2.3). Catalysed by dihydroorotase: H9Q78_04415.
4. (S)-Dihydroorotate <=> Orotate. (S)-Dihydroorotate + NAD+ <=> Orotate + H+ + NADH (R01869, EC 1.3.1.14). Catalysed by dihydroorotate dehydrogenase electron transfer subunit: H9Q78_04405; dihydroorotate dehydrogenase (NAD+) catalytic subunit: H9Q78_04400.
5. Orotate + 5-Phospho-alpha-D-ribose 1-diphosphate <=> Orotidine 5'-phosphate. Orotidine 5'-phosphate + Diphosphate <=> Orotate + 5-Phospho-alpha-D-ribose 1-diphosphate (R01870, EC 2.4.2.10). Catalysed by orotate phosphoribosyltransferase: H9Q78_03490, pyrE (H9Q78_04395).
6. Orotidine 5'-phosphate => UMP. Orotidine 5'-phosphate <=> UMP + CO2 (R00965, EC 4.1.1.23). Catalysed by orotidine-5'-phosphate decarboxylase: pyrF (H9Q78_04410).

## Reaction sequence 2 (genes listed for only part of it)
1. UMP <=> UDP. ATP + UMP <=> ADP + UDP (R00158, EC 2.7.4.22). Catalysed by uridylate kinase: pyrH (H9Q78_12610).
2. UDP <=> UTP. Reaction R00156. No gene is listed for this step.
3. UTP => CTP. ATP + UTP + Ammonia <=> ADP + Orthophosphate + CTP (R00571, EC 6.3.4.2). Catalysed by CTP synthase: H9Q78_11470. Alternatively: ATP + UTP + L-Glutamine + H2O <=> ADP + Orthophosphate + CTP + L-Glutamate (R00573, EC 6.3.4.2). Catalysed by CTP synthase: H9Q78_11470.
4. CTP <=> CDP. Reaction R00570. No gene is listed for this step.

## Further reactions
* UDP => dUDP. dUDP + Thioredoxin disulfide + H2O <=> Thioredoxin + UDP (R02018, EC 1.17.4.1). Catalysed by ribonucleoside-diphosphate reductase alpha chain: H9Q78_09020.
* dUTP => dUMP. dUTP + H2O <=> dUMP + Diphosphate (R02100, EC 3.6.1.23). Catalysed by dUTP diphosphatase: H9Q78_02575, H9Q78_14075.
* dUMP => dTMP. dUMP + 5,10-Methylenetetrahydrofolate <=> Dihydrofolate + dTMP (R02101, EC 2.1.1.45). Catalysed by thymidylate synthase: thyA (H9Q78_14100).
* Uracil => UMP. UMP + Diphosphate <=> Uracil + 5-Phospho-alpha-D-ribose 1-diphosphate (R00966, EC 2.4.2.9). Catalysed by uracil phosphoribosyltransferase: upp (H9Q78_04880).
* UMP => Uridine. UMP + H2O <=> Uridine + Orthophosphate (R00963, EC 3.1.3.5). Catalysed by 5'-nucleotidase / UDP-sugar diphosphatase: H9Q78_13200.
* Uridine => UMP. ATP + Uridine <=> ADP + UMP (R00964, EC 2.7.1.48). Catalysed by uridine kinase: H9Q78_14055.
* Uridine => UMP. UTP + Uridine <=> UDP + UMP (R00967). Catalysed by uridine kinase: H9Q78_14055.
* Uridine => UMP. GTP + Uridine <=> GDP + UMP (R00968, EC 2.7.1.48). Catalysed by uridine kinase: H9Q78_14055.
* Uridine => UMP. ITP + Uridine <=> IDP + UMP (R00970). Catalysed by uridine kinase: H9Q78_14055.
* Uridine <=> Uracil. Uridine + Orthophosphate <=> Uracil + alpha-D-Ribose 1-phosphate (R01876, EC 2.4.2.3). Catalysed by uridine phosphorylase: udp (H9Q78_10115).
* Uridine => UMP. dGTP + Uridine <=> dGDP + UMP (R01880). Catalysed by uridine kinase: H9Q78_14055.
* Uridine => UMP. dTTP + Uridine <=> dTDP + UMP (R02097). Catalysed by uridine kinase: H9Q78_14055.
* Uridine => UMP. dCTP + Uridine <=> dCDP + UMP (R02327). Catalysed by uridine kinase: H9Q78_14055.
* Uridine => UMP. dUTP + Uridine <=> dUDP + UMP (R02332). Catalysed by uridine kinase: H9Q78_14055.
* dUMP => Deoxyuridine. dUMP + H2O <=> Deoxyuridine + Orthophosphate (R02102, EC 3.1.3.5). Catalysed by 5'-nucleotidase / UDP-sugar diphosphatase: H9Q78_13200.
* Deoxyuridine <=> Uracil. Deoxyuridine + Orthophosphate <=> Uracil + 2-Deoxy-D-ribose 1-phosphate (R02484, EC 2.4.2.3). Catalysed by uridine phosphorylase: udp.
* dTMP => Thymidine. dTMP + H2O <=> Thymidine + Orthophosphate (R01569, EC 3.1.3.5). Catalysed by 5'-nucleotidase / UDP-sugar diphosphatase: H9Q78_13200.
* dTTP => dTMP. dTTP + H2O <=> dTMP + Diphosphate (R11323, EC 3.6.1.-). Catalysed by nucleoside triphosphate pyrophosphatase: maf (H9Q78_03135).
* UTP => UMP. UTP + H2O <=> UMP + Diphosphate (R00662, EC 3.6.1.-). Catalysed by nucleoside triphosphate pyrophosphatase: maf.
* UTP => dUTP. UTP + Formate <=> dUTP + CO2 + H2O (R11635, EC 1.1.98.6). Catalysed by ribonucleoside-triphosphate reductase (formate): H9Q78_14095.
* CTP => CMP. CTP + H2O <=> CMP + Diphosphate (R00515, EC 3.6.1.-). Catalysed by nucleoside triphosphate pyrophosphatase: maf.
* Cytidine => CMP. ATP + Cytidine <=> ADP + CMP (R00513, EC 2.7.1.48). Catalysed by uridine kinase: H9Q78_14055.
* CMP => Cytidine. CMP + H2O <=> Cytidine + Orthophosphate (R00511, EC 3.1.3.5). Catalysed by 5'-nucleotidase / UDP-sugar diphosphatase: H9Q78_13200.
* Cytidine => CMP. UTP + Cytidine <=> UDP + CMP (R00516). Catalysed by uridine kinase: H9Q78_14055.
* CMP <=> CDP. ATP + CMP <=> ADP + CDP (R00512, EC 2.7.4.25). Catalysed by CMP/dCMP kinase: H9Q78_00475.
* CDP => dCDP. dCDP + Thioredoxin disulfide + H2O <=> Thioredoxin + CDP (R02024, EC 1.17.4.1). Catalysed by ribonucleoside-diphosphate reductase alpha chain: H9Q78_09020.
* dCMP => dUMP. dCMP + H2O <=> dUMP + Ammonia (R01663, EC 3.5.4.12). Catalysed by dCMP deaminase: H9Q78_09320.
* dCMP => Deoxycytidine. dCMP + H2O <=> Deoxycytidine + Orthophosphate (R01664, EC 3.1.3.5). Catalysed by 5'-nucleotidase / UDP-sugar diphosphatase: H9Q78_13200.
* dCMP <=> dCDP. ATP + dCMP <=> ADP + dCDP (R01665, EC 2.7.4.25). Catalysed by CMP/dCMP kinase: H9Q78_00475.
* Deoxycytidine => Deoxyuridine. Deoxycytidine + H2O <=> Deoxyuridine + Ammonia (R02485, EC 3.5.4.5). Catalysed by cytidine deaminase: H9Q78_10975, cdd (H9Q78_14150).
* Cytidine => CMP. GTP + Cytidine <=> GDP + CMP (R00517, EC 2.7.1.48). Catalysed by uridine kinase: H9Q78_14055.
* Cytidine => CMP. dATP + Cytidine <=> dADP + CMP (R01548). Catalysed by uridine kinase: H9Q78_14055.
* Cytidine => Uridine. Cytidine + H2O <=> Uridine + Ammonia (R01878, EC 3.5.4.5). Catalysed by cytidine deaminase: H9Q78_10975, cdd.
* Cytidine => CMP. dGTP + Cytidine <=> dGDP + CMP (R02091). Catalysed by uridine kinase: H9Q78_14055.
* Cytidine => CMP. dCTP + Cytidine <=> dCDP + CMP (R02371). Catalysed by uridine kinase: H9Q78_14055.
* Cytidine => CMP. dUTP + Cytidine <=> dUDP + CMP (R02372). Catalysed by uridine kinase: H9Q78_14055.
* CTP => dCTP. CTP + Formate <=> dCTP + CO2 + H2O (R11636, EC 1.1.98.6). Catalysed by ribonucleoside-triphosphate reductase (formate): H9Q78_14095.

This pathway is Pyrimidine metabolism - Qiania dongpingensis.
KEGG pathway qdo00240
Class: Metabolism > Nucleotide metabolism

## Modules complete in this genome
* De novo pyrimidine biosynthesis, glutamine (+ PRPP) => UMP (M00051)
